L-Nδ-acetylornithine biosynthesis

Organism: Solanum tuberosum
Source: PotatoCyc table of 20230103 (computationally predicted pathway/genome database)

Identifier: PWY-6922
Synonyms: L-N5-acetylornithine biosynthesis; Nδ-acetyl-L-ornithine biosynthesis; L-N-delta-acetylornithine biosynthesis; L-N-delta-acetylornithine biosynthesis; Nδ-acetyl-L-ornithine biosynthesis; L-N5-acetylornithine biosynthesis
Pathway class: L-Ornithine Biosynthesis
Evidence in the reference record: experimental
References: PMID 21917546

Summary (from the reference record of this pathway):
General Background Plants produce a number of non-standard amino acids that are not incorporated into proteins, including L-Nδ-acetylornithine [PMID 11354600, 12720365, 21917546]. Although some of these amino acids participate in primary metabolism, others may play a role in plant defense by directly causing harm to the attacking pathogen or herbivore or by making nitrogen less available to it (see refs in [PMID 21917546]). Elevated levels of L-Nδ-acetylornithine are produced in response to attack by several different insects, as well as the volatile phytohormone methyl jasmonate (MeJA) in Arabidopsis, and this compound can be detected in phloem exudates. L-Nδ-acetylornithine appears to act as a defense compound against phloem-feeding herbivores in Arabidopsis thaliana col where its effects may be both direct and indirect [PMID 21917546]. L-Nδ-acetylornithine has been detected in a number of different plants, including 25 ecotypes of Arabidopsis thaliana col. Within its larger taxonomic family, the Brassicaceae, this compound was also detected in Arabidopsis shokei, Arabidopsis suecica, Capsella rubella and Boechera stricta but it was not found in at least nine other related species that were tested including Brassica oleracea, Camelina sativa, and Thellungiella salsuginea [PMID 21917546]. However, L-Nδ-acetylornithine has been reported to exist in a number of other non-Brassicaceae plant species including Corydalis ochotensis, Asplenium nidus, Bistorta bistortoides and in the seeds of legumes such as Medicago truncatula, but its presence in other species, including several grasses, remains controversial [PMID 11809451, 21917546]. Outside of plants, L-Nδ-acetylornithine has been detected in mushrooms and in sea cucumber, but it is unclear how this non-standard amino acid is produced in these organisms. About This Pathway L-Nδ-acetylornithine can be produced from at least three different amino acids, namely, proline, arginine, and glutamate, based on radiotracer studies. It is likely that these are first transformed into the non-standard amino acid L-ornithine before they are acetylated by NATA1 [PMID 21917546]. Up-regulation of the flux through this pathway in Arabidopsis thaliana col appears to be regulated, at least in part, through changes in NATA1 transcript levels since stimuli such as MeJA and insect herbivory appear to cause increased levels of NATA1 expression followed by increased levels of L-Nδ-acetylornithine. There is evidence that L-Nδ-acetylornithine must also be broken down in Arabidopsis, but the catabolic pathway has not been uncovered to date [PMID 21917546].

Reactions in order:
1. L-glutamate + ATP => γ-L-glutamyl 5-phosphate + ADP (EC 2.7.2.11; GLUTKIN-RXN)
   enzyme: glutamate 5-kinase, encoded by Soltu.DM.06G007050, Soltu.DM.08G010550, Soltu.DM.08G010560
2. γ-L-glutamyl 5-phosphate + NADPH + H+ => L-glutamate 5-semialdehyde + phosphate + NADP+ (EC 1.2.1.41; GLUTSEMIALDEHYDROG-RXN)
   enzyme: glutamate-5-semialdehyde dehydrogenase, encoded by Soltu.DM.06G007050, Soltu.DM.08G010550, Soltu.DM.08G010560
3. an electron-transfer quinone + L-proline [in] => an electron-transfer quinol + H+ [in] + (S)-1-pyrroline-5-carboxylate [in] (EC 1.5.5.2; RXN-14903; location: inner membrane (sensu Gram-negative Bacteria))
   enzyme: proline dehydrogenase, encoded by Soltu.DM.02G030160, Soltu.DM.02G030170
4. H+ + H2O + (S)-1-pyrroline-5-carboxylate <=> L-glutamate 5-semialdehyde (SPONTPRO-RXN; spontaneous)
5. L-glutamate + L-glutamate 5-semialdehyde => L-ornithine + 2-oxoglutarate (EC 2.6.1.13; ORNITHINE-GLU-AMINOTRANSFERASE-RXN)
   enzyme: Ornithine--oxo-glutarate aminotransferase, encoded by Soltu.DM.08G007450
   follows step 2
6. H2O + L-arginine => urea + L-ornithine (EC 3.5.3.1; ARGINASE-RXN)
   enzyme: arginase, encoded by Soltu.DM.01G031810, Soltu.DM.01G031820
7. L-ornithine => L-Nδ-acetylornithine (EC 2.3.1; RXN-12667)
   enzyme: L-ornithine Nδ-acetyltransferase, encoded by Soltu.DM.08G001770, Soltu.DM.08G017400, Soltu.DM.08G017410, Soltu.DM.10G023480
   follows step 5

Genes (12): Soltu.DM.06G007050, Soltu.DM.08G010550, Soltu.DM.08G010560, Soltu.DM.02G030160, Soltu.DM.02G030170, Soltu.DM.08G007450, Soltu.DM.01G031810, Soltu.DM.01G031820, Soltu.DM.08G001770, Soltu.DM.08G017400, Soltu.DM.08G017410, Soltu.DM.10G023480
